Ubiquinone biosynthesis in Cyanobium gracile PCC 6307

Genome GCF_000316515.1 (Cyanobacteriota); 8 of 9 orthologous groups present.

- UbiC, Chorismate lyase (COG3161; EC 4.1.3.40): CYAGR_RS12670 (WP_015110228.1, 203 aa)
- UbiA, 4-hydroxybenzoate polyprenyltransferase (COG0382; EC 2.5.1.39): CYAGR_RS06535 (WP_015109005.1, 338 aa), CYAGR_RS15285 (WP_015110748.1, 297 aa)
- UbiD, 3-polyprenyl-4-hydroxybenzoate decarboxylase catalytic subunit (COG0043; EC 4.1.1.98): CYAGR_RS01845 (WP_051017177.1, 504 aa)
- UbiX, 3-polyprenyl-4-hydroxybenzoate decarboxylase partner subunit (COG0163; EC 2.5.1.129): CYAGR_RS03305 (WP_015108351.1, 216 aa)
- UbiH, 2-polyprenyl-6-methoxyphenol hydroxylase (COG0654; EC 1.14.13.240): CYAGR_RS03700 (WP_015108435.1, 413 aa), CYAGR_RS04780 (WP_015108651.1, 377 aa), CYAGR_RS07280 (WP_245552626.1, 405 aa), CYAGR_RS08410 (WP_015109376.1, 518 aa), CYAGR_RS11620 (WP_015110013.1, 358 aa), CYAGR_RS15570 (WP_015110803.1, 418 aa)
- AarF, Probable protein kinase of UbiI (COG0661): CYAGR_RS01030 (WP_015107884.1, 571 aa), CYAGR_RS11275 (WP_043325771.1, 630 aa), CYAGR_RS12900 (WP_015110274.1, 565 aa)
- UbiG, 2-polyprenyl-6-hydroxyphenol methylase (COG2227; EC 2.1.1.222): CYAGR_RS01835 (WP_245552579.1, 261 aa), CYAGR_RS02300 (WP_043325341.1, 245 aa), CYAGR_RS03130 (WP_015108315.1, 231 aa), CYAGR_RS13440 (WP_015110386.1, 246 aa), CYAGR_RS13785 (WP_015110453.1, 467 aa), CYAGR_RS14485 (WP_015110591.1, 407 aa), CYAGR_RS14970 (WP_015110686.1, 242 aa), CYAGR_RS15880 (WP_015110871.1, 206 aa), CYAGR_RS17230 (WP_015109812.1, 299 aa), CYAGR_RS17255 (WP_015109818.1, 413 aa)
- COQ4, Ubiquinone biosynthesis protein COQ4 (COG5031; EC 4.1.1.130): CYAGR_RS03050 (WP_015108300.1, 220 aa), CYAGR_RS09155 (WP_015109518.1, 239 aa), CYAGR_RS12000 (WP_015110092.1, 227 aa), CYAGR_RS12140 (WP_015110120.1, 323 aa), CYAGR_RS12200 (WP_051017135.1, 323 aa)
Not found in this genome: COQ7 (COG2941)
